A KEGG organism pathway
Organism: Paraclostridium bifermentans (Prokaryotes > Bacteria > Clostridia > Paraclostridium)
The steps and any description are KEGG's general ones. This genome's genes are matched to them by orthology.
Only part of this genome's gene assignments is listed here.

Reactions:
1-Acyl-sn-glycerol 3-phosphate => Phosphatidate. Phosphatidate + CoA <=> 1-Acyl-sn-glycerol 3-phosphate + Acyl-CoA (R02241, EC 2.3.1.51). Catalysed by 1-acyl-sn-glycerol-3-phosphate acyltransferase: KXZ80_07795, KXZ80_07965.
Glycerol => sn-Glycerol 3-phosphate. ATP + Glycerol <=> ADP + sn-Glycerol 3-phosphate (R00847, EC 2.7.1.30). Catalysed by glycerol kinase: glpK (KXZ80_11435), glpK (KXZ80_14385).
Acyl phosphate + sn-Glycerol 3-phosphate => 1-Acyl-sn-glycerol 3-phosphate. Acyl phosphate + sn-Glycerol 3-phosphate <=> 1-Acyl-sn-glycerol 3-phosphate + Orthophosphate (R12241, EC 2.3.1.275). Catalysed by acyl phosphate:glycerol-3-phosphate acyltransferase: plsY (KXZ80_13035).
1,2-Diacyl-sn-glycerol => Phosphatidate. ATP + 1,2-Diacyl-sn-glycerol <=> ADP + Phosphatidate (R02240, EC 2.7.1.107). Catalysed by diacylglycerol kinase (ATP): KXZ80_03650.
1,2-Diacyl-sn-glycerol => 3-D-Glucosyl-1,2-diacylglycerol. UDP-glucose + 1,2-Diacyl-sn-glycerol <=> UDP + 3-D-Glucosyl-1,2-diacylglycerol (R02689, EC 2.4.1.315). Catalysed by processive 1,2-diacylglycerol beta-glucosyltransferase: KXZ80_00125, KXZ80_11540.
3-D-Glucosyl-1,2-diacylglycerol => Diglucosyldiacylglycerol. 3-D-Glucosyl-1,2-diacylglycerol + UDP-glucose <=> Diglucosyldiacylglycerol + UDP (R04377, EC 2.4.1.315). Catalysed by processive 1,2-diacylglycerol beta-glucosyltransferase: KXZ80_00125, KXZ80_11540.
Glycerol <=> Glycerone. Glycerol + NAD+ <=> Glycerone + NADH + H+ (R01034, EC 1.1.1.6). Catalysed by glycerol dehydrogenase: KXZ80_02435.
Glycerone => Glycerone phosphate. ATP + Glycerone <=> ADP + Glycerone phosphate (R01011, EC 2.7.1.29). Catalysed by triose/dihydroxyacetone kinase / FAD-AMP lyase (cyclizing): dhaK (KXZ80_02440).
D-Glyceraldehyde <=> D-Glycerate. D-Glyceraldehyde + NAD+ + H2O <=> D-Glycerate + NADH + H+ (R01752, EC 1.2.1.3). Catalysed by aldehyde dehydrogenase (NAD+): KXZ80_04545.
D-Glycerate => 2-Phospho-D-glycerate. D-Glycerate + ATP <=> 2-Phospho-D-glycerate + ADP (R08572, EC 2.7.1.165). Catalysed by glycerate 2-kinase: KXZ80_01875.
Acyl-[acyl-carrier protein] => Acyl phosphate. Acyl-[acyl-carrier protein] + Orthophosphate <=> Acyl phosphate + Acyl-carrier protein (R12240, EC 2.3.1.274). Catalysed by phosphate acyltransferase: plsX (KXZ80_12760).

Name of this pathway: Glycerolipid metabolism - Paraclostridium bifermentans
KEGG pathway pbif00561
Class: Metabolism > Lipid metabolism
